Entner-Doudoroff pathway in Mangrovibacter plantisponsor

Class: Carbohydrate metabolism. Proteins placed by automatic annotation (unreviewed entries).

Member: phosphogluconate dehydratase (EC 4.2.1.12). Genes: edd (DES37_10899, A0A317PWX4)
  6-phospho-D-gluconate = 2-dehydro-3-deoxy-6-phospho-D-gluconate + H2O [RHEA:17277]
